Amino acid metabolism > degradation > branched-chain amino acid > leucine > hydroxymethylglutaryl-CoA lyase
Brassica rapa, MapMan bin assignment (PLAZA 5.0)

Identifier: 4.2.7.5.2
Parent bin: Amino acid metabolism > degradation > branched-chain amino acid > leucine

Genes assigned to this bin (2):
- BraA03t11896Z
- BraA07t29507Z
